Pathway: Carbon fixation pathways in prokaryotes - Agreia sp. COWG
KEGG pathway agx00720
Organism: Agreia sp. COWG (Prokaryotes > Bacteria > Actinomycetota > Agreia)
The steps and any description are KEGG's general ones. This genome's genes are matched to them by orthology.
Class: Metabolism > Energy metabolism

Carbon fixation is an important pathway for autotrophs living in various environments. Plants and cyanobacteria fix CO2 as organic compounds using solar energy mainly by the reductive pentose phosphate cycle (also called Calvin cycle, Calvin-Benson cycle, or Calvin-Benson-Bassham cycle). There are, at least, five additional carbon fixation pathways known to exist in autotrophic bacteria and archaea, which differ in reducing compounds, energy source, and oxygen sensitivity of enzymes. (i) The reductive citric acid cycle (Arnon-Buchanan cycle) is found in microaerophiles and anaerobes, such as green sulfur bacteria. In one complete turn of this cycle, four molecules of CO2 are fixed by the enzymes that are sensitive to oxygen, resulting in the production of one molecule of oxaloacetate, which is itself an intermediate of the cycle. (ii) The reductive acetyl-CoA pathway (Wood-Ljungdahl pathway) is found in strictly anaerobic bacteria and archaea (Proteobacteria, Planctomycetes, Spirochaetes, and Euryarchaeota), some of which are methane-forming. A bifunctional enzyme, carbon monoxide dehydrogenase/acetyl-CoA synthase, catalyzes the reactions from CO2 to CO and from CO2 to a methyl group, and then to generate acetyl-CoA. (iii) The 3-hydroxypropionate bicycle is found in some green non-sulphur bacteria of the family Chloroflexaceae. In one complete turn of this bicycle, three molecules of bicarbonate are converted into one molecule of pyruvate. In addition, this bicycle provides the secondary benefit of useful intermediates for biosynthesis: acetyl-CoA, glyoxylate, and succinyl-CoA. (iv) The hydroxypropionate-hydroxybutyrate cycle is found in aerobic Crenarchaeota, Acidianus, Metallosphaera, and Sulfolobales. Some of the intermediates and the carboxylation reactions are the same as in the 3-hydroxypropionate bicycle. One complete turn of this cycle generates two molecules of acetyl-CoA, one of which is reutilized in the the cycle and the other is removed for cell material biosynthesis. (v) The dicarboxylate-hydroxybutyrate cycle was named after its intermediates: succinate (a kind of dicarboxylate) and hydroxybutyrate. This cycle has been found only in Ignicoccus hospitals, a strictly anaerobic hyperthermophilic archaea. Recent genome study suggests that this cycle may exist in Desulfurococcales (to which Ignicoccus belongs) and Thermoproteales (a taxon close to the origin of archaea). The first half of the cycle, from acetyl-CoA to succinate-CoA, corresponds to the reductive citric acid cycle and the latter half of the cycle, from succinate-CoA to two molecules of acetyl-CoA, corresponds to the hydroxypropionate-hydroxybutyrate cycle.

Phosphate acetyltransferase-acetate kinase pathway, acetyl-CoA => acetate (module M00579, complete in this genome):
1. Acetyl-CoA <=> Acetyl phosphate. Acetyl-CoA + Orthophosphate <=> CoA + Acetyl phosphate (R00230, EC 2.3.1.8). Catalysed by phosphate acetyltransferase: pta (AGREI_0714).
2. Acetyl phosphate <=> Acetate. ATP + Acetate <=> ADP + Acetyl phosphate (R00315, EC 2.7.2.1). Catalysed by acetate kinase: ackA (AGREI_0715).

Reductive citrate cycle (Arnon-Buchanan cycle) (module M00173, partly present):
1. Acetyl-CoA => Pyruvate. Reaction R01196 or R10866. No gene is listed for this step.
2. Pyruvate => Phosphoenolpyruvate. Reaction R00199 or R00206. No gene is listed for this step.
3. Phosphoenolpyruvate => Oxaloacetate. Orthophosphate + Oxaloacetate <=> H2O + Phosphoenolpyruvate + CO2 (R00345, EC 4.1.1.31). Catalysed by phosphoenolpyruvate carboxylase: ppc (AGREI_1915).
Alternative to steps 2-3: Pyruvate => Oxaloacetate. ATP + Pyruvate + HCO3- <=> ADP + Orthophosphate + Oxaloacetate (R00344, EC 6.4.1.1). Catalysed by pyruvate carboxylase: pyc (AGREI_1416).
4. Oxaloacetate => (S)-Malate. Reaction R00342. No gene is listed for this step.
5. (S)-Malate <=> Fumarate. (S)-Malate <=> Fumarate + H2O (R01082, EC 4.2.1.2). Catalysed by fumarate hydratase, class II: fumC (AGREI_2075).
6. Fumarate <=> Succinate. Quinone + Succinate <=> Hydroquinone + Fumarate (R02164, EC 1.3.5.1). Catalysed by succinate dehydrogenase flavoprotein subunit: sdhA (AGREI_0775); succinate dehydrogenase iron-sulfur subunit: sdhB (AGREI_0774); succinate dehydrogenase cytochrome b subunit: sdhC (AGREI_0777); succinate dehydrogenase membrane anchor subunit: AGREI_0776.
7. Succinate => Succinyl-CoA. ATP + Succinate + CoA <=> ADP + Orthophosphate + Succinyl-CoA (R00405, EC 6.2.1.5). Catalysed by succinyl-CoA synthetase alpha subunit: sucD (AGREI_2361); succinyl-CoA synthetase beta subunit: sucC (AGREI_2362).
8. Succinyl-CoA => 2-Oxoglutarate. Reaction R01197. No gene is listed for this step.
9. 2-Oxoglutarate => Isocitrate. Isocitrate + NADP+ <=> 2-Oxoglutarate + CO2 + NADPH + H+ (R00267, EC 1.1.1.42). Catalysed by isocitrate dehydrogenase: icd (AGREI_2349).
10. Isocitrate => cis-Aconitate. Isocitrate <=> cis-Aconitate + H2O (R01900, EC 4.2.1.3). Catalysed by aconitate hydratase A / 2-methylisocitrate dehydratase: citB (AGREI_1635).
11. cis-Aconitate => Citrate. Citrate <=> cis-Aconitate + H2O (R01325, EC 4.2.1.3). Catalysed by aconitate hydratase A / 2-methylisocitrate dehydratase: citB.
12. Citrate => (3S)-Citryl-CoA. Reaction R01322. No gene is listed for this step.
13. (3S)-Citryl-CoA => Oxaloacetate + Acetyl-CoA. Reaction R00354. No gene is listed for this step.

Further reactions:
Acetoacetyl-CoA => Acetyl-CoA. 2 Acetyl-CoA <=> CoA + Acetoacetyl-CoA (R00238, EC 2.3.1.9). Catalysed by acetyl-CoA C-acetyltransferase: AGREI_1514.
10-Formyltetrahydrofolate => 5,10-Methenyltetrahydrofolate. 5,10-Methenyltetrahydrofolate + H2O <=> 10-Formyltetrahydrofolate + H+ (R01655, EC 3.5.4.9). Catalysed by methylenetetrahydrofolate dehydrogenase (NADP+) / methenyltetrahydrofolate cyclohydrolase: folD (AGREI_2341).
5,10-Methenyltetrahydrofolate => 5,10-Methylenetetrahydrofolate. 5,10-Methylenetetrahydrofolate + NADP+ <=> 5,10-Methenyltetrahydrofolate + NADPH (R01220, EC 1.5.1.5). Catalysed by methylenetetrahydrofolate dehydrogenase (NADP+) / methenyltetrahydrofolate cyclohydrolase: folD.
Acetate => Acetyl-CoA. ATP + Acetate + CoA <=> AMP + Diphosphate + Acetyl-CoA (R00235, EC 6.2.1.1). Catalysed by acetyl-CoA synthetase: AGREI_0122, acs (AGREI_0742).

Modules complete in this genome:
Phosphate acetyltransferase-acetate kinase pathway, acetyl-CoA => acetate (M00579)
